5-phospho-alpha-D-ribose 1-diphosphate biosynthesis in Fusobacterium polymorphum

Class: Metabolic intermediate biosynthesis. Proteins placed by automatic annotation (unreviewed entries).

Sub-pathway: 5-phospho-alpha-D-ribose 1-diphosphate from D-ribose 5-phosphate (route I)
Step 1 of 1: ribose-phosphate diphosphokinase (EC 2.7.6.1). Genes: prs (CBG50_10325, A0A246EHV8)
  D-ribose 5-phosphate + ATP = 5-phospho-alpha-D-ribose 1-diphosphate + AMP + H(+) [RHEA:15609]
